A KEGG organism pathway
Organism: Xenopus laevis (African clawed frog) (Eukaryotes > Animals > Amphibians > Anura)
Projected from a reference pathway through KEGG orthologs, so not all of it need apply to this organism.

Reaction sequence 1:
Step 1: UDP-N-acetyl-alpha-D-glucosamine => N-Acetyl-D-mannosamine. UDP-N-acetyl-alpha-D-glucosamine + H2O <=> N-Acetyl-D-mannosamine + UDP (R00414, EC 3.2.1.183). Catalysed by bifunctional UDP-N-acetylglucosamine 2-epimerase / N-acetylmannosamine kinase: gne.S (108703722), gne.L (108713394).
Step 2: N-Acetyl-D-mannosamine => N-Acetyl-D-mannosamine 6-phosphate. ATP + N-Acetyl-D-mannosamine <=> ADP + N-Acetyl-D-mannosamine 6-phosphate (R02705, EC 2.7.1.60). Catalysed by bifunctional UDP-N-acetylglucosamine 2-epimerase / N-acetylmannosamine kinase: gne.S, gne.L.
Step 3: N-Acetyl-D-mannosamine 6-phosphate <=> N-Acetylneuraminate 9-phosphate. N-Acetylneuraminate 9-phosphate + Orthophosphate <=> N-Acetyl-D-mannosamine 6-phosphate + Phosphoenolpyruvate + H2O (R04435, EC 2.5.1.56, 2.5.1.57). Catalysed by sialic acid synthase: nans.S (432051), nans.L (447417).
Step 4: N-Acetylneuraminate 9-phosphate => N-Acetylneuraminate. N-Acetylneuraminate 9-phosphate + H2O <=> N-Acetylneuraminate + Orthophosphate (R01805, EC 3.1.3.29). Catalysed by N-acylneuraminate-9-phosphatase: nanp.L (414493).
Step 5: N-Acetylneuraminate <=> CMP-N-acetylneuraminate. CTP + N-Acetylneuraminate <=> Diphosphate + CMP-N-acetylneuraminate (R01117, EC 2.7.7.43). Catalysed by N-acylneuraminate/3-deoxy-D-glycero-D-galacto-nononate cytidylyltransferase: cmas.L (108710695).
Step 6: CMP-N-acetylneuraminate => CMP-N-glycoloylneuraminate. CMP-N-acetylneuraminate + 2 Ferrocytochrome b5 + Oxygen + 2 H+ <=> CMP-N-glycoloylneuraminate + 2 Ferricytochrome b5 + H2O (R01115, EC 1.14.18.2). Catalysed by CMP-N-acetylneuraminate monooxygenase: cmah.L (379989).

Reaction sequence 2:
Step 1: GDP-mannose => GDP-4-dehydro-6-deoxy-D-mannose. GDP-mannose <=> GDP-4-dehydro-6-deoxy-D-mannose + H2O (R00888, EC 4.2.1.47). Catalysed by GDPmannose 4,6-dehydratase: gmds.L (380044), gmds.S (444039).
Step 2: GDP-4-dehydro-6-deoxy-D-mannose => GDP-L-fucose. GDP-L-fucose + NADP+ <=> GDP-4-dehydro-6-deoxy-D-mannose + NADPH + H+ (R05692, EC 1.1.1.271). Catalysed by GDP-L-fucose synthase: gfus.L (398450).

Further reactions:
UDP-glucose => UDP-glucuronate. UDP-glucose + H2O + 2 NAD+ <=> UDP-glucuronate + 2 NADH + 2 H+ (R00286, EC 1.1.1.22). Catalysed by UDPglucose 6-dehydrogenase: ugdhl.L (108710860), ugdh.L (379152), ugdh.S (734199).
dTDP-glucose => dTDP-4-oxo-6-deoxy-D-glucose. dTDP-glucose <=> dTDP-4-oxo-6-deoxy-D-glucose + H2O (R06513, EC 4.2.1.46). Catalysed by dTDP-glucose 4,6-dehydratase: tgds.S (495137).
D-Mannose 6-phosphate => 3-Deoxy-D-glycero-D-galacto-non-2-ulopyranosonate 9-phosphate. Phosphoenolpyruvate + D-Mannose 6-phosphate + H2O <=> 3-Deoxy-D-glycero-D-galacto-non-2-ulopyranosonate 9-phosphate + Orthophosphate (R11439, EC 2.5.1.132). Catalysed by sialic acid synthase: nans.S, nans.L.
3-Deoxy-D-glycero-D-galacto-non-2-ulopyranosonate => CMP-3-deoxy-D-glycero-D-galacto-non-2-ulopyranosonate. CTP + 3-Deoxy-D-glycero-D-galacto-non-2-ulopyranosonate <=> Diphosphate + CMP-3-deoxy-D-glycero-D-galacto-non-2-ulopyranosonate (R11441, EC 2.7.7.92). Catalysed by N-acylneuraminate/3-deoxy-D-glycero-D-galacto-nononate cytidylyltransferase: cmas.L.
D-Mannose 1-phosphate <=> GDP-mannose. GTP + D-Mannose 1-phosphate <=> Diphosphate + GDP-mannose (R00885, EC 2.7.7.13). Catalysed by mannose-1-phosphate guanylyltransferase: gmppb.S (100037186), gmppa.S (444472), gmppb.L (447346), gmppa.L (447420).
Ferrocytochrome b5 + N-Acetylneuraminate => Ferricytochrome b5 + N-Glycoloyl-neuraminate. N-Acetylneuraminate + 2 Ferrocytochrome b5 + Oxygen + 2 H+ <=> N-Glycoloyl-neuraminate + 2 Ferricytochrome b5 + H2O (R01803, EC 1.14.18.2). Catalysed by CMP-N-acetylneuraminate monooxygenase: cmah.L.
N-Glycoloyl-neuraminate <=> CMP-N-glycoloylneuraminate. CTP + N-Glycoloyl-neuraminate <=> Diphosphate + CMP-N-glycoloylneuraminate (R04215, EC 2.7.7.43). Catalysed by N-acylneuraminate/3-deoxy-D-glycero-D-galacto-nononate cytidylyltransferase: cmas.L.
Ferricytochrome b5 => Ferrocytochrome b5. NADH + 2 Ferricytochrome b5 <=> NAD+ + 2 Ferrocytochrome b5 + H+ (R00100, EC 1.6.2.2). Catalysed by cytochrome-b5 reductase: cyb5r1.L (108707486), cyb5r3.S (108712525), cyb5r2.L (108713798), cyb5r4.S (108717982), cyb5r3.L (380169), cyb5r2.S (495932).
N-Acetylneuraminate => N-Acetyl-D-mannosamine. N-Acetylneuraminate <=> N-Acetyl-D-mannosamine + Pyruvate (R01811, EC 4.1.3.3). Catalysed by N-acetylneuraminate lyase: npl.S (495191), npl.L (734827).
D-Glucose 1-phosphate <=> UDP-glucose. UTP + D-Glucose 1-phosphate <=> Diphosphate + UDP-glucose (R00289, EC 2.7.7.9). Catalysed by UTP--glucose-1-phosphate uridylyltransferase: ugp2.S (398814), ugp2.L (446468).
N-Acetyl-alpha-D-glucosamine 1-phosphate => UDP-N-acetyl-alpha-D-glucosamine. UTP + N-Acetyl-alpha-D-glucosamine 1-phosphate <=> Diphosphate + UDP-N-acetyl-alpha-D-glucosamine (R00416, EC 2.7.7.23). Catalysed by UDP-N-acetylglucosamine/UDP-N-acetylgalactosamine diphosphorylase: uap1.L (100037187), uap1.S (446803), uap1l1.L (494771).

Name of this pathway: O-Antigen nucleotide sugar biosynthesis - Xenopus laevis (African clawed frog)
KEGG pathway xla00541
Class: Metabolism > Glycan biosynthesis and metabolism

Modules complete in this genome:
CMP-Neu5Ac/Neu5Gc biosynthesis, animals, UDP-GlcNAc => CMP-Neu5Ac => CMP-Neu5Gc (M00955)
GDP-L-Fuc biosynthesis, GDP-Man => GDP-L-Fuc (M01016)
